Organism: Pedobacter nutrimenti. Proteins placed by automatic annotation (unreviewed entries).

Sub-pathway: menaquinol from 1,4-dihydroxy-2-naphthoate
Step 2 of 2: demethylmenaquinone methyltransferase (EC 2.1.1.163). Genes: menG (B0O44_106186, A0A318UAC3)
  a 2-demethylmenaquinol + S-adenosyl-L-methionine = a menaquinol + S-adenosyl-L-homocysteine + H(+) [RHEA:42640]

Not placed at a step:
Member: futalosine hydrolase (EC 3.2.2.26). Genes: mqnB (B0O44_102171, A0A318UVF2)
  futalosine + H2O = dehypoxanthine futalosine + hypoxanthine [RHEA:25904]
Member: aminodeoxyfutalosine synthase (EC 2.5.1.120). Genes: mqnE (B0O44_101261, A0A318UMX5)
  3-[(1-carboxyvinyl)-oxy]benzoate + S-adenosyl-L-methionine + H2O = 6-amino-6-deoxyfutalosine + hydrogencarbonate + L-methionine + H(+) [RHEA:33075]
Member: 5,8-dihydroxy-2-naphthoate synthase (EC 4.1.99.29). Genes: mqnD (B0O44_102172, A0A318UJ66)
  cyclic dehypoxanthinylfutalosinate = 1,4-dihydroxy-6-naphthoate + dihydroxyacetone [RHEA:33087]
Member: chorismate dehydratase (EC 4.2.1.151). Genes: mqnA (B0O44_101263, A0A318UYW1)
  chorismate = 3-[(1-carboxyvinyl)-oxy]benzoate + H2O [RHEA:40051]

Pathway: menaquinone biosynthesis (quinol/quinone metabolism) in Pedobacter nutrimenti.
